Pathway: Aminobenzoate degradation - Dactylosporangium sp. AC04546
KEGG pathway dact00627
Organism: Dactylosporangium sp. AC04546 (Prokaryotes > Bacteria > Actinomycetota > Dactylosporangium)
The steps and any description are KEGG's general ones. This genome's genes are matched to them by orthology.
Only part of this genome's gene assignments is listed here.
Class: Metabolism > Xenobiotics biodegradation and metabolism

Reactions:
- Benzamide => Benzoate. Benzamide + H2O <=> Benzoate + Ammonia (R05590, EC 3.5.1.4). Catalysed by amidase: KZZ52_55535.
